Organism: Anthoceros agrestis
Source: MapMan bin assignment (PLAZA 5.0)

Genes assigned to this bin (1):
- AagrBONN_evm.TU.Sc2ySwM_228.2844

MapMan bin: Protein biosynthesis > organelle machinery > plastidial ribosome > large ribosomal subunit proteome > component psRPL15
Identifier: 17.7.2.1.13
Parent bin: Protein biosynthesis > organelle machinery > plastidial ribosome > large ribosomal subunit proteome
